MapMan bin: Protein modification > targeting peptide maturation > mitochondrion > MPP mitochondrial signal peptidase heterodimer > subunit alpha
Species: Triticum dicoccoides
Database: MapMan bin assignment (PLAZA 5.0)
Identifier: 18.11.2.2.1
Parent bin: Protein modification > targeting peptide maturation > mitochondrion > MPP mitochondrial signal peptidase heterodimer

Genes assigned to this bin (8):
- LOC119270666 (mitochondrial-processing peptidase subunit alpha-like)
- LOC119267211 (mitochondrial-processing peptidase subunit alpha-like)
- TRIDC1BG057560
- TRIDC3BG017830
- TRIDC3AG041220
- TRIDC3BG046470
- TRIDC3BG084290
- TRIDC1AG050770
